Proline biosynthesis in Leadbetterella byssophila DSM 17132

Genome GCF_000166395.1 (Bacteroidota); 4 of 4 orthologous groups present.

- ProB, Glutamate 5-kinase (COG0263; EC 2.7.2.11): LBYS_RS15875 (WP_013409862.1, 341 aa)
- ProA, Gamma-glutamyl phosphate reductase (COG0014; EC 1.2.1.41): LBYS_RS09705 (WP_013408703.1, 408 aa)
- ProC, Pyrroline-5-carboxylate reductase (COG0345; EC 1.5.1.2): LBYS_RS08550 (WP_013408474.1, 267 aa)
- OCDMu, Ornithine cyclodeaminase (COG2423; EC 4.3.1.12): LBYS_RS08125 (WP_013408386.1, 311 aa)
